A KEGG organism pathway
Organism: Cydia strobilella (spruce-seed moth) (Eukaryotes > Animals > Insects > Lepidoptera)
Projected from a reference pathway through KEGG orthologs, so not all of it need apply to this organism.

Genes
Nmd3 (134743643): 60S ribosomal export protein NMD3 [K07562]
Ran (134742036): GTP-binding nuclear protein Ran [K07936]
134745204: nucleoprotein TPR [K09291]
lwr (134746014): ubiquitin-conjugating enzyme E2 I [K10577]
Sumo (134744711): small ubiquitin-related modifier [K12160]
134754799: E3 SUMO-protein ligase RanBP2 [K12172; EC 2.3.2.-]
Hel25E (134750175): ATP-dependent RNA helicase WM6 [K12812; EC 5.6.2.7]
tsu (134752880): RNA-binding protein 8A [K12876]
mago (134750231): protein mago nashi [K12877]
Hpr1 (134745363): THO complex subunit 1 [K12878]
tho2 (134741567): THO complex subunit 2 [K12879]
tex (134750534): THO complex subunit 3 [K12880]
Ref1 (134746143): THO complex subunit 4 [K12881]
Cbp80 (134748922): nuclear cap-binding protein subunit 1 [K12882]
Cbp20 (134754946): nuclear cap-binding protein subunit 2 [K12883]
eIF4AIII (134748398): eukaryotic initiation factor 4A-III [K13025; EC 5.6.2.7]
Pnn (134748190): pinin [K13114]
Snup (134755931): snurportin-1 [K13151]
Srrm1 (134742991): serine/arginine repetitive matrix protein 1 [K13171]
thoc5 (134746180): THO complex subunit 5 [K13174]
thoc6 (134742010): THO complex subunit 6 [K13175]
thoc7 (134744789): THO complex subunit 7 [K13176]
Sec13 (134748256): protein transport protein SEC13 [K14004]
sbr (134748020): nuclear RNA export factor 1 [K14284]
Nxt1 (134748326): NTF2-related export protein 1/2 [K14285]
Ranbp21 (134741711): exportin-5 [K14289]
emb (134744574): exportin-1 [K14290]
Phax (134749288): phosphorylated adapter RNA export protein [K14291]
Fs(2)Ket (134740647): importin subunit beta-1 [K14293]
Pym (134746277): partner of Y14 and mago [K14294]
Nup50 (134741609): nuclear pore complex protein Nup50 [K14295]
134754102: nuclear pore complex protein Nup153 [K14296]
Nup98-96 (134753054): nuclear pore complex protein Nup98-Nup96 [K14297]
Rae1 (134750860): mRNA export factor [K14298]
Nup44A (134749476): nucleoporin SEH1 [K14299]
Nup133 (134748503): nuclear pore complex protein Nup133 [K14300]
Nup107 (134744553): nuclear pore complex protein Nup107 [K14301]
Nup160 (134745206): nuclear pore complex protein Nup160 [K14303]
Nup75 (134744297): nuclear pore complex protein Nup85 [K14304]
Nup43 (134756144): nuclear pore complex protein Nup43 [K14305]
Nup62 (134753865): nuclear pore complex protein Nup62 [K14306]
Nup58 (134747093): nucleoporin p58/p45 [K14307]
Nup54 (134753950): nuclear pore complex protein Nup54 [K14308]
134740753: nuclear pore complex protein Nup93 [K14309]
Nup188 (134756033): nuclear pore complex protein Nup188 [K14311]
Nup154 (134742130): nuclear pore complex protein Nup155 [K14312]
Nup35 (134743170): nuclear pore complex protein Nup53 [K14313]
Gp210 (134746712): nuclear pore complex protein Nup210 [K14314]
Ndc1 (134750929): nucleoporin NDC1 [K14315]
mbo (134750065): nuclear pore complex protein Nup88 [K14318]
RanGAP (134753178): Ran GTPase-activating protein 1 [K14319]
134746749: aladin [K14320]
134746818: nucleoporin-like protein 2 [K14321]
Bin1 (134744701): histone deacetylase complex subunit SAP18 [K14324]
134746090: RNA-binding protein with serine-rich domain 1 [K14325]
Upf1 (134748804): regulator of nonsense transcripts 1 [K14326; EC 5.6.2.5, 5.6.2.3]
Upf2 (134740754): regulator of nonsense transcripts 2 [K14327]
Upf3 (134755765): regulator of nonsense transcripts 3 [K14328]
Kap-alpha1 (134743672): importin subunit alpha-6/7 [K15042]
134753547: importin subunit alpha-1/8 [K15043]
Tnpo-SR (134745678): transportin-3 [K15436]
Cse1 (134751123): exportin-2 (importin alpha re-exporter) [K18423]
Ranbp16 (134752026): exportin-7 [K18460]
Dbp80 (134741518): DEAD-box helicase Dbp80 [K18655; EC 5.6.2.7]
Gle1 (134748465): nucleoporin GLE1 [K18723]
Tnpo (134755593): transportin-1 [K18752]
Karybeta3 (134754822): importin-5 [K20222]
msk (134754542): importin-7 [K20223]
Kr-h2 (134747040): transmembrane protein 33 [K20724]
Kap-alpha3 (134740822): importin subunit alpha-4/3 [K23583]
Elys (134745404): protein ELYS [K25129]
Impbeta11 (134748836): importin-11 [K25201]
134744718: exportin-4 [K25203]
ebo (134745865): exportin-6 [K25204]

This pathway is Nucleocytoplasmic transport - Cydia strobilella (spruce-seed moth).
KEGG pathway cstb03013
Class: Genetic Information Processing > Translation
